# Borreliella burgdorferi K59

Carbohydrate-active enzymes of this genome, by CAZy family (locus or protein name [GenBank protein]).
Taxonomy ID: 139
Lineage: cellular organisms; Bacteria; Pseudomonadati; Spirochaetota; Spirochaetia; Spirochaetales; Borreliaceae; Borreliella
Glycoside Hydrolases (GH) in 9 proteins; GlycosylTransferases (GT) in 8 proteins; Carbohydrate Esterases (CE) in 1 proteins; Carbohydrate-Binding Modules (CBM) in 3 proteins

GH3
  FIT16_00236 (BglX) [CAP3172165.1]
  FIT16_00857 [CAP3206834.1]
GH23
  FIT16_00602 (MltE) [CAP3192293.1]
GH63
  FIT16_00485 (TreA) [CAP3185726.1]
GH77
  FIT16_00698 [CAP3197870.1]
GH170
  FIT16_01314 [CAP3231358.1]
GHnc
  FIT16_00332 [CAP3177405.1]
  FIT16_00144 (MltG) [CAP3166323.1]
  FIT16_00118 (RlpA) [CAP3164838.1]
GT2
  FIT16_00670 (LapB) [CAP3196070.1]
  FIT16_00288 (WcaA) [CAP3175211.1]
GT4
  FIT16_00408 (RfaB) [CAP3182113.1]
GT28
  FIT16_00086 (MurG) [CAP3162749.1]
GT51
  FIT16_00121 (MrcA) [CAP3165059.1]
GT119
  FIT16_00559 (FtsW) [CAP3189686.1]
  FIT16_00134 (RodA) [CAP3166019.1]
GTnc
  FIT16_00189 [CAP3169194.1]
CE9
  FIT16_00713 (NagA) [CAP3198849.1]
CBM50
  FIT16_00091 (NlpD) [CAP3163034.1]
CBM50+CBM50
  FIT16_00599 (LysM) [CAP3192111.1]
CBM50+CBM50+CBM50+CBM50+CBM50
  FIT16_00230 (LysM) [CAP3171887.1]